Pathway: D-Amino acid metabolism - Fannyhessea vaginae
KEGG pathway fvg00470
Organism: Fannyhessea vaginae (Prokaryotes > Bacteria > Actinomycetota > Fannyhessea)
Derived from the reference map by orthology, which does not show that the pathway is active here.
Class: Metabolism > Metabolism of other amino acids

## Reactions
* L-Alanine <=> D-Alanine (R00401, EC 5.1.1.1). Catalysed by alanine racemase: alr (I6G91_03135).
* D-Alanine => D-Alanyl-D-alanine. ATP + 2 D-Alanine <=> ADP + Orthophosphate + D-Alanyl-D-alanine (R01150, EC 6.3.2.4). Catalysed by D-alanine-D-alanine ligase: I6G91_04915.
* D-Glutamine => D-Glutamate. D-Glutamine + H2O <=> D-Glutamate + Ammonia (R01579, EC 3.5.1.2). Catalysed by phosphoribosylformylglycinamidine synthase subunit PurQ / glutaminase: purQ (I6G91_04120).
* D-Glutamate => UDP-N-acetylmuramoyl-L-alanyl-D-glutamate. ATP + UDP-N-acetylmuramoyl-L-alanine + D-Glutamate <=> ADP + Orthophosphate + UDP-N-acetylmuramoyl-L-alanyl-D-glutamate (R02783, EC 6.3.2.9). Catalysed by UDP-N-acetylmuramoylalanine--D-glutamate ligase: murD (I6G91_00725).
* L-Glutamate <=> D-Glutamate (R00260, EC 5.1.1.3). Catalysed by glutamate racemase: murI (I6G91_03795).
